NAD(+) biosynthesis in Rhodococcus equi 103S

Class: Cofactor biosynthesis. Proteins placed by automatic annotation (unreviewed entries).

Sub-pathway: iminoaspartate from L-aspartate (oxidase route)
Step 1 of 1: L-aspartate oxidase (EC 1.4.3.16). Genes: nadB (REQ_26970, A0A3S5Y838)
  L-aspartate + O2 = iminosuccinate + H2O2 [RHEA:25876]

Sub-pathway: nicotinate D-ribonucleotide from nicotinate
Step 1 of 1: nicotinate phosphoribosyltransferase (EC 6.3.4.21). Genes: pncB (REQ_17840, A0A3S5Y5N6)
  5-phospho-alpha-D-ribose 1-diphosphate + nicotinate + ATP + H2O = nicotinate beta-D-ribonucleotide + ADP + phosphate + diphosphate [RHEA:36163]

Sub-pathway: quinolinate from L-kynurenine
Step 3 of 3: 3-hydroxyanthranilate 3,4-dioxygenase (EC 1.13.11.6). Genes: nbaC (REQ_05070, A0A3S5Y256)
  3-hydroxyanthranilate + O2 = (2Z,4Z)-2-amino-3-carboxymuconate 6-semialdehyde [RHEA:17953]

Sub-pathway: quinolinate from iminoaspartate
Step 1 of 1: quinolinate synthase (EC 2.5.1.72). Genes: nadA (REQ_26980, A0A3S5Y899)
  iminosuccinate + dihydroxyacetone phosphate = quinolinate + phosphate + 2 H2O + H(+) [RHEA:25888]

Sub-pathway: nicotinate D-ribonucleotide from quinolinate
Step 1 of 1: nicotinate-nucleotide diphosphorylase (carboxylating) (EC 2.4.2.19). Genes: nadC (REQ_26960, A0A3S5Y852)
  nicotinate beta-D-ribonucleotide + CO2 + diphosphate = quinolinate + 5-phospho-alpha-D-ribose 1-diphosphate + 2 H(+) [RHEA:12733]

Sub-pathway: deamido-NAD(+) from nicotinate D-ribonucleotide
Step 1 of 1: nicotinate-nucleotide adenylyltransferase (EC 2.7.7.18). Genes: nadD (REQ_29670, A0A3S5Y908)
  nicotinate beta-D-ribonucleotide + ATP + H(+) = deamido-NAD(+) + diphosphate [RHEA:22860]

Sub-pathway: NAD(+) from deamido-NAD(+) (ammonia route)
Step 1 of 1: NAD(+) synthase (EC 6.3.1.5). Genes: nadE (REQ_32170, A0A3S5Y9G9)
  deamido-NAD(+) + NH4(+) + ATP = AMP + diphosphate + NAD(+) + H(+) [RHEA:21188]
